Carbohydrate-active enzymes of one genome, by CAZy family (locus or protein name [GenBank protein]).
Glycoside Hydrolases (GH) in 100 proteins; GlycosylTransferases (GT) in 46 proteins; Polysaccharide Lyases (PL) in 4 proteins; Carbohydrate Esterases (CE) in 7 proteins; Carbohydrate-Binding Modules (CBM) in 18 proteins

GH1 (1): PJW04_18555 [WCC49719.1]
GH2 (4): PJW04_15630 [WCC49190.1]; PJW04_06580 [WCC51477.1]; PJW04_21175 [WCC50186.1]; PJW04_16545 [WCC49353.1]
GH3 (6): PJW04_15635 [WCC49191.1]; PJW04_06710 (NagZ) [WCC51502.1]; PJW04_09305 [WCC51960.1]; PJW04_19390 [WCC49872.1]; PJW04_21085 [WCC50172.1]; PJW04_07315 [WCC52367.1]
GH5 (5): PJW04_00155 [WCC50326.1]; PJW04_09325 [WCC51964.1]; PJW04_00145 [WCC50325.1]; PJW04_01685 [WCC50606.1]; PJW04_00150 [WCC52563.1]
GH5+CBM2 (1): PJW04_03170 [WCC50860.1]
GH8 (1): PJW04_17500 (BcsZ) [WCC49523.1]
GH9 (1): PJW04_13160 [WCC48739.1]
GH10 (3): PJW04_21170 [WCC50185.1]; PJW04_21185 (fragment) [WCC50188.1]; PJW04_21200 [WCC50191.1]
GH12 (1): PJW04_17465 [WCC49516.1]
GH13 (7): PJW04_00665 (TreS) [WCC50419.1]; PJW04_02130 (TreY) [WCC50681.1]; PJW04_13540 [WCC52445.1]; PJW04_13570 [WCC48812.1]; PJW04_17390 [WCC49504.1]; PJW04_04050 [WCC51018.1]; PJW04_00660 [WCC50418.1]
GH15 (3): PJW04_20275 [WCC50034.1]; PJW04_05860 [WCC51342.1]; PJW04_16290 [WCC49308.1]
GH18 (1): PJW04_15620 [WCC49188.1]
GH19 (4): PJW04_18825 [WCC49766.1]; PJW04_02320 [WCC50717.1]; PJW04_13585 [WCC48814.1]; PJW04_08915 [WCC51886.1]
GH20 (1): PJW04_15625 [WCC49189.1]
GH23 (2): PJW04_17715 [WCC49564.1]; PJW04_12815 [WCC48674.1]
GH23+CBM50 (2): PJW04_14030 [WCC48890.1]; PJW04_05270 [WCC51234.1]
GH28 (1): PJW04_03410 [WCC50906.1]
GH29 (2): PJW04_15615 [WCC49187.1]; PJW04_06570 [WCC51476.1]
GH30 (2): PJW04_05855 [WCC52353.1]; PJW04_04625 [WCC51125.1]
GH31 (1): PJW04_09210 [WCC51942.1]
GH33 (1): PJW04_15670 [WCC49197.1]
GH35 (3): PJW04_09205 [WCC51941.1]; PJW04_15650 [WCC49194.1]; PJW04_13255 [WCC48757.1]
GH37 (1): PJW04_03130 (TreA) [WCC50855.1]
GH39 (1): PJW04_20175 [WCC50014.1]
GH43 (2): PJW04_13225 [WCC48751.1]; PJW04_21220 [WCC50195.1]
GH43+CBM91 (4): PJW04_00715 [WCC50428.1]; PJW04_20810 [WCC50127.1]; PJW04_06400 [WCC51443.1]; PJW04_21080 [WCC52542.1]
GH51 (1): PJW04_06450 [WCC51452.1]
GH53 (1): PJW04_06585 [WCC51478.1]
GH67 (1): PJW04_21065 [WCC52541.1]
GH73 (1): PJW04_10240 [WCC52127.1]
GH74 (1): PJW04_09195 [WCC51939.1]
GH77 (1): PJW04_02125 [WCC50680.1]
GH84 (1): PJW04_19685 [WCC49922.1]
GH92 (4): PJW04_15645 [WCC49193.1]; PJW04_21760 [WCC50282.1]; PJW04_05870 [WCC51344.1]; PJW04_17285 [WCC49484.1]
GH94 (1): PJW04_20875 [WCC50138.1]
GH95 (2): PJW04_12370 [WCC48593.1]; PJW04_09215 [WCC51943.1]
GH97 (2): PJW04_13555 [WCC48810.1]; PJW04_16550 [WCC49354.1]
GH98+CBM35 (1): PJW04_04150 [WCC51037.1]
GH103 (2): PJW04_21390 [WCC50220.1]; PJW04_03415 (MltB) [WCC50907.1]
GH108 (1): PJW04_08050 [WCC51732.1]
GH113 (1): PJW04_17530 [WCC49528.1]
GH121 (1): PJW04_13230 [WCC48752.1]
GH125 (1): PJW04_15640 [WCC49192.1]
GH144 (1): PJW04_12215 [WCC48563.1]
GH146 (1): PJW04_13210 [WCC48748.1]
GH158 (1): PJW04_04025 [WCC51013.1]
GH186 (1): PJW04_21330 [WCC50216.1]
GHnc (7): PJW04_22335 [WCC52679.1]; PJW04_18040 [WCC52502.1]; PJW04_21890 [WCC52576.1]; PJW04_13645 [WCC52447.1]; PJW04_02070 [WCC50671.1]; PJW04_05640 (MltG) [WCC51302.1]; PJW04_03420 [WCC50908.1]
GT1 (2): PJW04_19645 [WCC49915.1]; PJW04_13390 [WCC48780.1]
GT2 (13): PJW04_20305 [WCC50039.1]; PJW04_11280 [WCC52422.1]; PJW04_19060 [WCC49810.1]; PJW04_13400 [WCC48782.1]; PJW04_03190 (MdoH) [WCC50864.1]; PJW04_18420 [WCC49694.1]; PJW04_17540 [WCC49529.1]; PJW04_19585 [WCC49904.1]; PJW04_15485 [WCC49165.1]; PJW04_16390 [WCC49325.1]; PJW04_17550 [WCC49531.1]; PJW04_08460 [WCC51801.1]; PJW04_17510 (BcsA) [WCC49524.1]
GT2+GT2 (1): PJW04_10125 [WCC52406.1]
GT2+GTnc (1): PJW04_15800 [WCC49219.1]
GT4 (6): PJW04_08495 [WCC51808.1]; PJW04_18545 [WCC49718.1]; PJW04_17275 [WCC49482.1]; PJW04_08490 [WCC51807.1]; PJW04_05145 [WCC51218.1]; PJW04_13455 [WCC48793.1]
GT5 (1): PJW04_02110 (GlgA) [WCC50677.1]
GT9 (1): PJW04_05355 [WCC51250.1]
GT19 (1): PJW04_07105 (LpxB) [WCC51574.1]
GT20 (1): PJW04_16295 (OtsA) [WCC49309.1]
GT25 (1): PJW04_00970 [WCC50478.1]
GT26 (1): PJW04_13430 [WCC48788.1]
GT28 (1): PJW04_03960 (MurG) [WCC51000.1]
GT30 (1): PJW04_17260 (WaaA) [WCC49479.1]
GT32 (1): PJW04_13135 [WCC48734.1]
GT41 (1): PJW04_04670 [WCC51134.1]
GT51 (4): PJW04_16875 [WCC52486.1]; PJW04_05725 (PbpC) [WCC51317.1]; PJW04_15795 (MrcB) [WCC49218.1]; PJW04_15490 (MtgA) [WCC49166.1]
GT70 (1): PJW04_13440 [WCC48790.1]
GT94 (1): PJW04_13450 [WCC48792.1]
GT119 (2): PJW04_03400 (RodA) [WCC50904.1]; PJW04_03955 (FtsW) [WCC50999.1]
GT121 (2): PJW04_19065 [WCC49811.1]; PJW04_17270 [WCC49481.1]
GTnc (2): PJW04_03735 [WCC50964.1]; PJW04_17575 [WCC49536.1]
PL1 (2): PJW04_15250 [WCC49121.1]; PJW04_17720 [WCC49565.1]
PL4 (1): PJW04_17460 [WCC49515.1]
PL9 (1): PJW04_22160 [WCC52626.1]
CE4 (1): PJW04_01390 (PuuE) [WCC50554.1]
CE8 (1): PJW04_12510 [WCC48619.1]
CE9 (1): PJW04_03655 (NagA) [WCC50951.1]
CE11 (1): PJW04_03990 (LpxC) [WCC51006.1]
CE12 (1): PJW04_00740 [WCC52297.1]
CE20 (2): PJW04_21070 [WCC50170.1]; PJW04_09200 [WCC51940.1]
CBM13+CBM13 (1): PJW04_16020 [WCC49259.1]
CBM32 (1): PJW04_12195 [WCC48559.1]
CBM48+GH13 (5): PJW04_02120 (TreZ) [WCC50679.1]; PJW04_00670 (GlgB) [WCC52296.1]; PJW04_16460 (GlgX) [WCC49337.1]; PJW04_02115 [WCC50678.1]; PJW04_02140 (GlgX) [WCC50683.1]
CBM50 (3): PJW04_19270 [WCC52517.1]; PJW04_19090 [WCC49816.1]; PJW04_08640 [WCC51835.1]

This is Xanthomonas perforans GEV872.